Pathway: O-Antigen nucleotide sugar biosynthesis - Brucella pseudintermedia
KEGG pathway bpsn00541
Organism: Brucella pseudintermedia (Prokaryotes > Bacteria > Alphaproteobacteria > Brucella)
Genes are placed on KEGG's reference pathway by orthology. The organism may not use every step.
Class: Metabolism > Glycan biosynthesis and metabolism

dTDP-L-Rha biosynthesis, Glc-1P => dTDP-L-Rha (module M00793, complete in this genome):
(1) D-Glucose 1-phosphate => dTDP-glucose. dTTP + D-Glucose 1-phosphate <=> Diphosphate + dTDP-glucose (R02328, EC 2.7.7.24). Catalysed by glucose-1-phosphate thymidylyltransferase: rfbA (NIK97_00220).
(2) dTDP-glucose => dTDP-4-oxo-6-deoxy-D-glucose. dTDP-glucose <=> dTDP-4-oxo-6-deoxy-D-glucose + H2O (R06513, EC 4.2.1.46). Catalysed by dTDP-glucose 4,6-dehydratase: rfbB (NIK97_00230).
(3) dTDP-4-oxo-6-deoxy-D-glucose <=> dTDP-4-dehydro-beta-L-rhamnose (R06514, EC 5.1.3.13). Catalysed by dTDP-4-dehydrorhamnose 3,5-epimerase: rfbC (NIK97_00225), rfbC (NIK97_13925).
(4) dTDP-4-dehydro-beta-L-rhamnose => dTDP-L-rhamnose. dTDP-L-rhamnose + NADP+ <=> dTDP-4-dehydro-beta-L-rhamnose + NADPH + H+ (R02777, EC 1.1.1.133). Catalysed by dTDP-4-dehydrorhamnose reductase: rfbD (NIK97_00235).

GDP-L-Fuc biosynthesis, GDP-Man => GDP-L-Fuc (module M01016, complete in this genome):
(1) GDP-mannose => GDP-4-dehydro-6-deoxy-D-mannose. GDP-mannose <=> GDP-4-dehydro-6-deoxy-D-mannose + H2O (R00888, EC 4.2.1.47). Catalysed by GDPmannose 4,6-dehydratase: gmd (NIK97_14010).
(2) GDP-4-dehydro-6-deoxy-D-mannose => GDP-L-fucose. GDP-L-fucose + NADP+ <=> GDP-4-dehydro-6-deoxy-D-mannose + NADPH + H+ (R05692, EC 1.1.1.271). Catalysed by GDP-L-fucose synthase: NIK97_14015.

CMP-KDO biosynthesis, ribulose-5P => CMP-KDO (module M00063, partly present):
(1) D-Ribulose 5-phosphate <=> D-Arabinose 5-phosphate. D-Arabinose 5-phosphate <=> D-Ribulose 5-phosphate (R01530, EC 5.3.1.13). Catalysed by arabinose-5-phosphate isomerase: NIK97_16590.
(2) D-Arabinose 5-phosphate => 3-Deoxy-D-manno-octulosonate 8-phosphate. 3-Deoxy-D-manno-octulosonate 8-phosphate + Orthophosphate <=> Phosphoenolpyruvate + D-Arabinose 5-phosphate + H2O (R03254, EC 2.5.1.55). Catalysed by 2-dehydro-3-deoxyphosphooctonate aldolase (KDO 8-P synthase): kdsA (NIK97_03420).
(3) 3-Deoxy-D-manno-octulosonate 8-phosphate => 3-Deoxy-D-manno-octulosonate. Reaction R03350. No gene is listed for this step.
(4) 3-Deoxy-D-manno-octulosonate => CMP-3-deoxy-D-manno-octulosonate. CTP + 3-Deoxy-D-manno-octulosonate <=> Diphosphate + CMP-3-deoxy-D-manno-octulosonate (R03351, EC 2.7.7.38). Catalysed by 3-deoxy-manno-octulosonate cytidylyltransferase (CMP-KDO synthetase): NIK97_09455.

Further reactions:
UDP-glucose => UDP-glucuronate. UDP-glucose + H2O + 2 NAD+ <=> UDP-glucuronate + 2 NADH + 2 H+ (R00286, EC 1.1.1.22). Catalysed by UDPglucose 6-dehydrogenase: NIK97_05030, NIK97_16260.
D-Glucose 1-phosphate <=> CDP-glucose. CTP + D-Glucose 1-phosphate <=> Diphosphate + CDP-glucose (R00956, EC 2.7.7.33). Catalysed by glucose-1-phosphate cytidylyltransferase: NIK97_13915.
UDP-2-acetamido-2-deoxy-alpha-D-ribo-hex-3-uluronate => UDP-2-acetamido-3-amino-2,3-dideoxy-alpha-D-glucuronate. UDP-2-acetamido-2-deoxy-alpha-D-ribo-hex-3-uluronate + L-Glutamate <=> UDP-2-acetamido-3-amino-2,3-dideoxy-alpha-D-glucuronate + 2-Oxoglutarate (R10141, EC 2.6.1.98). Catalysed by UDP-2-acetamido-2-deoxy-ribo-hexuluronate aminotransferase: NIK97_05735.
D-Mannose 1-phosphate <=> GDP-mannose. GTP + D-Mannose 1-phosphate <=> Diphosphate + GDP-mannose (R00885, EC 2.7.7.13). Catalysed by mannose-1-phosphate guanylyltransferase / mannose-6-phosphate isomerase: NIK97_00245.
D-Glucose 1-phosphate <=> UDP-glucose. UTP + D-Glucose 1-phosphate <=> Diphosphate + UDP-glucose (R00289, EC 2.7.7.9). Catalysed by UTP--glucose-1-phosphate uridylyltransferase: galU (NIK97_16575).
N-Acetyl-alpha-D-glucosamine 1-phosphate => UDP-N-acetyl-alpha-D-glucosamine. UTP + N-Acetyl-alpha-D-glucosamine 1-phosphate <=> Diphosphate + UDP-N-acetyl-alpha-D-glucosamine (R00416, EC 2.7.7.23). Catalysed by bifunctional UDP-N-acetylglucosamine pyrophosphorylase / glucosamine-1-phosphate N-acetyltransferase: glmU (NIK97_12485).

Compounds on the reference map, across all species:
UDP-glucose; UDP-N-acetyl-alpha-D-glucosamine; GDP-mannose; D-Glucose 1-phosphate; CMP-N-acetylneuraminate; UDP-glucuronate; D-Ribulose 5-phosphate; UDP-N-acetyl-D-galactosamine; N-Acetylneuraminate; D-Mannose 6-phosphate; GDP-L-fucose; CDP-glucose; D-Mannose 1-phosphate; N-Acetyl-D-mannosamine; dTDP-4-dehydro-beta-L-rhamnose; dTDP-glucose; Ferricytochrome b5; Ferrocytochrome b5; D-Arabinose 5-phosphate; UDP-N-acetyl-D-mannosamine; 3-Deoxy-D-manno-octulosonate; CDP-4-dehydro-6-deoxy-D-glucose; GDP-4-dehydro-6-deoxy-D-mannose; CDP-abequose; UDP-L-rhamnose; UDP-L-iduronate; GDP-6-deoxy-D-talose; GDP-6-deoxy-D-mannose; dTDP-6-deoxy-beta-L-talose; dTDP-L-rhamnose; N-Glycoloyl-neuraminate; CDP-3,6-dideoxy-D-glucose; CDP-3,6-dideoxy-D-mannose; CMP-N-glycoloylneuraminate; UDP-4-dehydro-6-deoxy-D-glucose; CMP-3-deoxy-D-manno-octulosonate; N-Acetyl-D-mannosamine 6-phosphate; dTDP-4-amino-4,6-dideoxy-D-glucose; CDP-4-dehydro-3,6-dideoxy-D-glucose; dTDP-4-amino-4,6-dideoxy-D-galactose; 3-Deoxy-D-manno-octulosonate 8-phosphate; N-Acetyl-alpha-D-glucosamine 1-phosphate; UDP-N-acetyl-2-amino-2-deoxy-D-glucuronate; UDP-2-acetamido-4-dehydro-2,6-dideoxyglucose; UDP-2-acetamido-4-amino-2,4,6-trideoxy-alpha-D-glucose; Sedoheptulose 7-phosphate; dTDP-4-acetamido-4,6-dideoxy-D-glucose; UDP-N-acetyl-D-mannosaminouronate; N-Acetylneuraminate 9-phosphate; ADP-D-glycero-beta-D-manno-heptose; ADP-L-glycero-beta-D-manno-heptose; dTDP-D-fucose; D-glycero-beta-D-manno-Heptose 7-phosphate; D-glycero-beta-D-manno-Heptose 1-phosphate; D-glycero-beta-D-manno-Heptose 1,7-bisphosphate; dTDP-4-oxo-6-deoxy-D-glucose; dTDP-3-oxo-6-deoxy-D-glucose; dTDP-3-amino-3,6-dideoxy-D-glucose; UDP-N-acetyl-D-galactosaminuronic acid; UDP-L-Ara4N; UDP-L-Ara4FN; UDP-L-Ara4O; Undecaprenyl phosphate alpha-L-Ara4FN; Undecaprenyl phosphate alpha-L-Ara4N; CDP-4-dehydro-3,6-dideoxy-D-glucose epimer; CDP-ascarylose; UDP-4-keto-rhamnose; UDP-2,3-diacetamido-2,3-dideoxy-alpha-D-glucuronate; UDP-2,3-diacetamido-2,3-dideoxy-alpha-D-mannuronate; UDP-2-acetamido-2,6-dideoxy-beta-L-arabino-hexos-4-ulose; D-glycero-alpha-D-manno-Heptose 7-phosphate; D-glycero-alpha-D-manno-Heptose 1,7-bisphosphate; D-glycero-alpha-D-manno-Heptose 1-phosphate; GDP-D-glycero-alpha-D-manno-heptose; dTDP-3-amino-3,6-dideoxy-alpha-D-galactopyranose; dTDP-3-dehydro-6-deoxy-alpha-D-galactopyranose; UDP-4-amino-4,6-dideoxy-N-acetyl-beta-L-altrosamine; UDP-2,4-bis(acetamido)-2,4,6-trideoxy-beta-L-altropyranose; 2,4-Bis(acetamido)-2,4,6-trideoxy-beta-L-altropyranose; Pseudaminic acid; CMP-pseudaminic acid; dTDP-3-acetamido-3,6-dideoxy-alpha-D-galactopyranose; UDP-N,N'-diacetylbacillosamine; UDP-2-acetamido-3-amino-2,3-dideoxy-alpha-D-glucuronate; UDP-2-acetamido-2-deoxy-alpha-D-ribo-hex-3-uluronate; dTDP-4-acetamido-4,6-dideoxy-alpha-D-galactose; N,N'-Diacetyllegionaminate; CMP-N,N'-diacetyllegionaminate; 2,4-Diacetamido-2,4,6-trideoxy-D-mannopyranose; GDP-4-dehydro-3,6-dideoxy-alpha-D-mannose; GDP-beta-L-colitose; GDP-4-amino-4,6-dideoxy-alpha-D-mannose; GDP-4-acetamido-4,6-dideoxy-alpha-D-mannose; dTDP-alpha-D-fucofuranose; UDP-2-acetamido-2,6-dideoxy-beta-L-talose; UDP-2-acetamido-2,6-dideoxy-beta-L-lyxo-4-hexulose; UDP-N-acetyl-beta-L-fucosamine; 3-Deoxy-D-glycero-D-galacto-non-2-ulopyranosonate; 3-Deoxy-D-glycero-D-galacto-non-2-ulopyranosonate 9-phosphate; CMP-3-deoxy-D-glycero-D-galacto-non-2-ulopyranosonate; UDP-2-acetamido-2-deoxy-alpha-D-galacturonamide; UDP-2,3-dideoxy-2-acetamido-3-acetamidino-alpha-D-mannuronic acid; UDP-2-acetamido-4-(D-alanylamino)-2,4,6-trideoxy-alpha-D-glucopyranose; UDP-2-acetamido-4-(D-alanylamino)-2,4,6-trideoxy-alpha-D-mannopyranose; 2-Acetamido-4-(D-alanylamino)-2,4,6-trideoxy-D-mannopyranose; 5-N-Acetyl-7-N-(D-alanyl)-legionaminic acid; CMP-5-N-acetyl-7-N-(D-alanyl)-legionaminic acid; UDP-2,4-diacetamido-2,4,6-trideoxy-beta-L-idose; UDP-2,4-diacetamido-2,4,6-trideoxy-beta-L-gulose; 2,4-Diacetamido-2,4,6-trideoxy-beta-L-gulose; 5,7-Diacetamido-3,5,7,9-tetradeoxy-L-glycero-D-galacto-non-2-ulosonic acid; CMP-5,7-diacetamido-3,5,7,9-tetradeoxy-L-glycero-D-galacto-non-2-ulosonic acid; dTDP-3-acetamido-3,6-dideoxy-alpha-D-glucose; UDP-2-acetamido-2,6-dideoxy-alpha-D-galactose; UDP-2-acetamido-2,6-dideoxy-alpha-D-glucose; UDP-2,6-dideoxy-2-acetamidino-beta-L-galactose; UDP-4-amino-4,6-dideoxy-N-acetyl-beta-L-idosamine; GDP-N-formyl-alpha-D-perosamine; UDP-2-acetamido-4-amino-2,4,6-trideoxy-D-galactose; UDP-2-acetamido-2-deoxy-L-altruronic acid; UDP-N-acetyl-alpha-D-xylosamine; UDP-yelosamine

Modules complete in this genome:
dTDP-L-Rha biosynthesis, Glc-1P => dTDP-L-Rha (M00793)
GDP-L-Fuc biosynthesis, GDP-Man => GDP-L-Fuc (M01016)

Related pathways:
Pentose phosphate pathway; Fructose and mannose metabolism; Amino sugar and nucleotide sugar metabolism; Lipopolysaccharide biosynthesis
